Cationic antimicrobial peptide (CAMP) resistance - Streptomyces pactum
KEGG pathway spac01503
Organism: Streptomyces pactum (Prokaryotes > Bacteria > Actinomycetota > Streptomyces)
The steps and any description are KEGG's general ones. This genome's genes are matched to them by orthology.
Class: Human Diseases > Drug resistance: antimicrobial

[Genes]
B1H29_25810: N-acetylmuramoyl-L-alanine amidase [K01448; EC 3.5.1.28]
B1H29_18470: peptidyl-prolyl cis-trans isomerase [K03767; EC 5.2.1.8]
B1H29_09330: thioester reductase [K03367; EC 6.1.1.13]
